Glycerol degradation via glycerol kinase pathway in Secundilactobacillus kimchicus JCM 15530

Class: Polyol metabolism. Proteins placed by automatic annotation (unreviewed entries).

Sub-pathway: sn-glycerol 3-phosphate from glycerol
Step 1 of 1: glycerol kinase (EC 2.7.1.30). Genes: glpK (FC96_GL000235, A0A0R1HSB8)
  glycerol + ATP = sn-glycerol 3-phosphate + ADP + H(+) [RHEA:21644]
